Entner-Doudoroff pathway in Sphingorhabdus wooponensis

Class: Carbohydrate metabolism. Proteins placed by automatic annotation (unreviewed entries).

Member: phosphogluconate dehydratase (EC 4.2.1.12). Genes: edd (D7D48_06440, A0A3R8RTT9)
  6-phospho-D-gluconate = 2-dehydro-3-deoxy-6-phospho-D-gluconate + H2O [RHEA:17277]
